Glycerophospholipid metabolism in Desulfovibrio fairfieldensis CCUG 45958
Subsystem of EMBL GEMs Desulfovibrio fairfieldensis CCUG 45958, a genome-scale metabolic model of Desulfovibrio fairfieldensis CCUG 45958. It holds 117 reactions and 14 genes.
The model file names no subsystems; reactions are grouped by the subsystem or pathway that their identifiers have in BiGG, VMH, KEGG or MetaCyc, so a group may be only a fragment of its pathway.

1. 2-acyl-glycerophospho-ethanolamine acyltransferase (n-C16:0) (2AGPEAT160), EC 2.3.1.40
   2-Acyl-sn-glycero-3-phosphoethanolamine (n-C16:0) + ATP + Hexadecanoate (n-C16:0) → AMP + Phosphatidylethanolamine (dihexadecanoyl, n-C16:0) + Diphosphate  (cytosol)
   Genes: WP_062251610.1

2. Acyl-(acyl carrier protein):phosphate acyltransferase (C12:0) (ACPPAT120)
   Dodecanoyl-ACP (n-C12:0ACP) + H+ + Phosphate → Acyl carrier protein + Dodecanoly-phosphate (n-C12:0)  (cytosol)
   Genes: WP_062251712.1

3. Acyl-phosphate:glycerol-3-phosphate acyltransferase (C12:0) (APG3PAT120)
   Dodecanoly-phosphate (n-C12:0) + Glycerol 3-phosphate → 1-dodecanoyl-sn-glycerol 3-phosphate + H+ + Phosphate  (cytosol)
   Genes: WP_062253914.1

4. 1-tetradecanoyl-sn-glycerol 3-phosphate O-acyltransferase (n-C12:0) (AGPAT120), EC 2.3.1.51
   1-dodecanoyl-sn-glycerol 3-phosphate + Dodecanoyl-ACP (n-C12:0ACP) → Acyl carrier protein + 1,2-didodecanoyl-sn-glycerol 3-phosphate  (cytosol)
   Genes: WP_062252097.1

5. CDP-diacylglycerol synthetase (n-C12:0) (DASYN120), EC 2.7.7.41
   CTP + H+ + 1,2-didodecanoyl-sn-glycerol 3-phosphate → CDP-1,2-didodecanoylglycerol + Diphosphate  (cytosol)
   Genes: WP_009302770.1 or WP_062253867.1

6. Phosphatidylglycerol synthase (n-C12:0) (PGSA120), EC 2.7.8.5
   CDP-1,2-didodecanoylglycerol + Glycerol 3-phosphate → CMP + H+ + Phosphatidylglycerophosphate (didodecanoyl, n-C12:0)  (cytosol)
   Genes: WP_008683952.1

7. Phosphatidylglycerol phosphate phosphatase (n-C14:0) (PGPP120), EC 3.1.3.27
   H2O + Phosphatidylglycerophosphate (didodecanoyl, n-C12:0) → Phosphatidylglycerol (didodecanoyl, n-C12:0) + Phosphate  (cytosol)
   Genes: WP_062251216.1

8. Phosphatidylserine syntase (n-C12:0) (PSSA120), EC 2.7.8.8
   CDP-1,2-didodecanoylglycerol + L-Serine → CMP + H+ + Phosphatidylserine (didodecanoyl, n-C12:0)  (cytosol)
   Genes: WP_083521903.1

9. Phosphatidylserine decarboxylase (n-C12:0) (PSD120), EC 4.1.1.65
   H+ + Phosphatidylserine (didodecanoyl, n-C12:0) → CO2 + Phosphatidylethanolamine (didodecanoyl, n-C12:0)  (cytosol)
   Genes: WP_062251220.1

10. Acyl-(acyl carrier protein):phosphate acyltransferase (C14:0) (ACPPAT140)
   H+ + Myristoyl-ACP (n-C14:0ACP) + Phosphate → Acyl carrier protein + Tetradecanoyl-phosphate (n-C14:0)  (cytosol)
   Genes: WP_062251712.1

11. Acyl-phosphate:glycerol-3-phosphate acyltransferase (C14:0) (APG3PAT140)
   Glycerol 3-phosphate + Tetradecanoyl-phosphate (n-C14:0) → 1-tetradecanoyl-sn-glycerol 3-phosphate + H+ + Phosphate  (cytosol)
   Genes: WP_062253914.1

12. 1-tetradecanoyl-sn-glycerol 3-phosphate O-acyltransferase (n-C14:0) (AGPAT140), EC 2.3.1.51
   1-tetradecanoyl-sn-glycerol 3-phosphate + Myristoyl-ACP (n-C14:0ACP) → Acyl carrier protein + 1,2-ditetradecanoyl-sn-glycerol 3-phosphate  (cytosol)
   Genes: WP_062252097.1

13. CDP-diacylglycerol synthetase (n-C14:0) (DASYN140), EC 2.7.7.41
   CTP + H+ + 1,2-ditetradecanoyl-sn-glycerol 3-phosphate → CDP-1,2-ditetradecanoylglycerol + Diphosphate  (cytosol)
   Genes: WP_009302770.1 or WP_062253867.1

14. Phosphatidylglycerol synthase (n-C14:0) (PGSA140)
   CDP-1,2-ditetradecanoylglycerol + Glycerol 3-phosphate → CMP + H+ + Phosphatidylglycerophosphate (ditetradecanoyl, n-C14:0)  (cytosol)
   Genes: WP_008683952.1

15. Phosphatidylglycerol phosphate phosphatase (n-C14:0) (PGPP140)
   H2O + Phosphatidylglycerophosphate (ditetradecanoyl, n-C14:0) → Phosphatidylglycerol (ditetradecanoyl, n-C14:0) + Phosphate  (cytosol)
   Genes: WP_062251216.1

16. Phosphatidylserine syntase (n-C14:0) (PSSA140)
   CDP-1,2-ditetradecanoylglycerol + L-Serine → CMP + H+ + Phosphatidylserine (ditetradecanoyl, n-C14:0)  (cytosol)
   Genes: WP_083521903.1

17. Phosphatidylserine decarboxylase (n-C14:0) (PSD140)
   H+ + Phosphatidylserine (ditetradecanoyl, n-C14:0) → CO2 + Phosphatidylethanolamine (ditetradecanoyl, n-C14:0)  (cytosol)
   Genes: WP_062251220.1

18. Acyl-(acyl carrier protein):phosphate acyltransferase (C14:1) (ACPPAT141)
   H+ + Phosphate + Cis-tetradec-7-enoyl-[acyl-carrier protein] (n-C14:1) → Acyl carrier protein + Tetradecanoyl-phosphate (n-C14:1)  (cytosol)
   Genes: WP_062251712.1

19. Acyl-phosphate:glycerol-3-phosphate acyltransferase (C14:1) (APG3PAT141)
   Glycerol 3-phosphate + Tetradecanoyl-phosphate (n-C14:1) → 1-tetradec-7-enoyl-sn-glycerol 3-phosphate + H+ + Phosphate  (cytosol)
   Genes: WP_062253914.1

20. 1-tetradec-7-enoyl-sn-glycerol 3-phosphate O-acyltransferase (n-C14:1) (AGPAT141), EC 2.3.1.51
   1-tetradec-7-enoyl-sn-glycerol 3-phosphate + Cis-tetradec-7-enoyl-[acyl-carrier protein] (n-C14:1) → Acyl carrier protein + 1,2-ditetradec-7-enoyl-sn-glycerol 3-phosphate  (cytosol)
   Genes: WP_062252097.1

21. CDP-diacylglycerol synthetase (n-C14:1) (DASYN141), EC 2.7.7.41
   CTP + H+ + 1,2-ditetradec-7-enoyl-sn-glycerol 3-phosphate → CDP-1,2-ditetradec-7-enoylglycerol + Diphosphate  (cytosol)
   Genes: WP_009302770.1

22. Phosphatidylglycerol synthase (n-C14:1) (PGSA141)
   CDP-1,2-ditetradec-7-enoylglycerol + Glycerol 3-phosphate → CMP + H+ + Phosphatidylglycerophosphate (ditetradec-7-enoyl, n-C14:1)  (cytosol)
   Genes: WP_008683952.1

23. Phosphatidylglycerol phosphate phosphatase (n-C14:1) (PGPP141)
   H2O + Phosphatidylglycerophosphate (ditetradec-7-enoyl, n-C14:1) → Phosphatidylglycerol (ditetradec-7-enoyl, n-C14:1) + Phosphate  (cytosol)
   Genes: WP_062251216.1

24. Phosphatidylserine syntase (n-C14:1) (PSSA141)
   CDP-1,2-ditetradec-7-enoylglycerol + L-Serine → CMP + H+ + Phosphatidylserine (ditetradec-7-enoyl, n-C14:1)  (cytosol)
   Genes: WP_083521903.1

25. Phosphatidylserine decarboxylase (n-C14:1) (PSD141)
   H+ + Phosphatidylserine (ditetradec-7-enoyl, n-C14:1) → CO2 + Phosphatidylethanolamine (ditetradec-7-enoyl, n-C14:1)  (cytosol)
   Genes: WP_062251220.1

26. Acylphosphatase (C14:1) (APH141)
   H2O + Tetradecanoyl-phosphate (n-C14:1) → 2 H+ + Phosphate + Tetradecenoate (n-C14:1)  (cytosol)

27. 2-acyl-glycerophospho-ethanolamine acyltransferase (n-C14:1) (2AGPEAT141)
   2-Acyl-sn-glycero-3-phosphoethanolamine (n-C14:1) + ATP + Tetradecenoate (n-C14:1) → AMP + Phosphatidylethanolamine (ditetradec-7-enoyl, n-C14:1) + Diphosphate  (cytosol)
   Genes: WP_062251610.1

28. Acyl-(acyl carrier protein):phosphate acyltransferase (C16:0) (ACPPAT160)
   H+ + Palmitoyl-ACP (n-C16:0ACP) + Phosphate → Acyl carrier protein + Hexadecanoyl-phosphate (n-C16:0)  (cytosol)
   Genes: WP_062251712.1

29. Acyl-phosphate:glycerol-3-phosphate acyltransferase (C16:0) (APG3PAT160)
   Glycerol 3-phosphate + Hexadecanoyl-phosphate (n-C16:0) → 1-hexadecanoyl-sn-glycerol 3-phosphate + H+ + Phosphate  (cytosol)
   Genes: WP_062253914.1

30. 1-hexadecanoyl-sn-glycerol 3-phosphate O-acyltransferase (n-C16:0) (AGPAT160), EC 2.3.1.51
   1-hexadecanoyl-sn-glycerol 3-phosphate + Palmitoyl-ACP (n-C16:0ACP) → Acyl carrier protein + 1,2-dihexadecanoyl-sn-glycerol 3-phosphate  (cytosol)
   Genes: WP_062252097.1

31. CDP-diacylglycerol synthetase (n-C16:0) (DASYN160), EC 2.7.7.41
   CTP + H+ + 1,2-dihexadecanoyl-sn-glycerol 3-phosphate → CDP-1,2-dihexadecanoylglycerol + Diphosphate  (cytosol)
   Genes: WP_009302770.1 or WP_062253867.1

32. CDPPT160
   CDP-1,2-dihexadecanoylglycerol + Myo-Inositol → CMP + H+ + Phosphatidyl 1D myo inositol  (cytosol)

33. Phosphatidylglycerol synthase (n-C16:0) (PGSA160), EC 2.7.8.5
   CDP-1,2-dihexadecanoylglycerol + Glycerol 3-phosphate → CMP + H+ + Phosphatidylglycerophosphate (dihexadecanoyl, n-C16:0)  (cytosol)
   Genes: WP_008683952.1

34. Phosphatidylglycerol phosphate phosphatase (n-C16:0) (PGPP160), EC 3.1.3.27
   H2O + Phosphatidylglycerophosphate (dihexadecanoyl, n-C16:0) → Phosphatidylglycerol (dihexadecanoyl, n-C16:0) + Phosphate  (cytosol)
   Genes: WP_062251216.1

35. Phosphatidylserine syntase (n-C16:0) (PSSA160), EC 2.7.8.8
   CDP-1,2-dihexadecanoylglycerol + L-Serine → CMP + H+ + Phosphatidylserine (dihexadecanoyl, n-C16:0)  (cytosol)
   Genes: WP_083521903.1

36. Phosphatidylserine decarboxylase (n-C16:0) (PSD160), EC 4.1.1.65
   H+ + Phosphatidylserine (dihexadecanoyl, n-C16:0) → CO2 + Phosphatidylethanolamine (dihexadecanoyl, n-C16:0)  (cytosol)
   Genes: WP_062251220.1

37. Acyl-(acyl carrier protein):phosphate acyltransferase (C16:1) (ACPPAT161)
   H+ + Cis-hexadec-9-enoyl-[acyl-carrier protein] (n-C16:1) + Phosphate → Acyl carrier protein + Hexadecanoyl-phosphate (n-C16:1)  (cytosol)
   Genes: WP_062251712.1

38. Acyl-phosphate:glycerol-3-phosphate acyltransferase (C16:1) (APG3PAT161)
   Glycerol 3-phosphate + Hexadecanoyl-phosphate (n-C16:1) → 1-hexadec-9-enoyl-sn-glycerol 3-phosphate + H+ + Phosphate  (cytosol)
   Genes: WP_062253914.1

39. 1-hexadec-7-enoyl-sn-glycerol 3-phosphate O-acyltransferase (n-C16:1) (AGPAT161), EC 2.3.1.51
   1-hexadec-9-enoyl-sn-glycerol 3-phosphate + Cis-hexadec-9-enoyl-[acyl-carrier protein] (n-C16:1) → Acyl carrier protein + 1,2-dihexadec-9-enoyl-sn-glycerol 3-phosphate  (cytosol)
   Genes: WP_062252097.1

40. CDP-diacylglycerol synthetase (n-C16:1) (DASYN161), EC 2.7.7.41
   CTP + H+ + 1,2-dihexadec-9-enoyl-sn-glycerol 3-phosphate → CDP-1,2-dihexadec-9-enoylglycerol + Diphosphate  (cytosol)
   Genes: WP_009302770.1 or WP_062253867.1

41. Phosphatidylglycerol synthase (n-C16:1) (PGSA161), EC 2.7.8.5
   CDP-1,2-dihexadec-9-enoylglycerol + Glycerol 3-phosphate → CMP + H+ + Phosphatidylglycerophosphate (dihexadec-9-enoyl, n-C16:1)  (cytosol)
   Genes: WP_008683952.1

42. Phosphatidylglycerol phosphate phosphatase (n-C16:1) (PGPP161), EC 3.1.3.27
   H2O + Phosphatidylglycerophosphate (dihexadec-9-enoyl, n-C16:1) → Phosphatidylglycerol (dihexadec-9-enoyl, n-C16:1) + Phosphate  (cytosol)
   Genes: WP_062251216.1

43. Phosphatidylserine syntase (n-C16:1) (PSSA161), EC 2.7.8.8
   CDP-1,2-dihexadec-9-enoylglycerol + L-Serine → CMP + H+ + Phosphatidylserine (dihexadec-9-enoyl, n-C16:1)  (cytosol)
   Genes: WP_083521903.1

44. Phosphatidylserine decarboxylase (n-C16:1) (PSD161), EC 4.1.1.65
   H+ + Phosphatidylserine (dihexadec-9-enoyl, n-C16:1) → CO2 + Phosphatidylethanolamine (dihexadec-9enoyl, n-C16:1)  (cytosol)
   Genes: WP_062251220.1

45. Acyl-(acyl carrier protein):phosphate acyltransferase (C18:0) (ACPPAT180)
   H+ + Octadecanoyl-ACP (n-C18:0ACP) + Phosphate → Acyl carrier protein + Octadecanoyl-phosphate (n-C18:0)  (cytosol)
   Genes: WP_062251712.1

46. Acyl-phosphate:glycerol-3-phosphate acyltransferase (C18:0) (APG3PAT180)
   Glycerol 3-phosphate + Octadecanoyl-phosphate (n-C18:0) → 1-octadecanoyl-sn-glycerol 3-phosphate + H+ + Phosphate  (cytosol)
   Genes: WP_062253914.1

47. 1-octadecanoyl-sn-glycerol 3-phosphate O-acyltransferase (n-C18:0) (AGPAT180), EC 2.3.1.51
   1-octadecanoyl-sn-glycerol 3-phosphate + Octadecanoyl-ACP (n-C18:0ACP) → Acyl carrier protein + 1,2-dioctadecanoyl-sn-glycerol 3-phosphate  (cytosol)
   Genes: WP_062252097.1

48. CDP-diacylglycerol synthetase (n-C18:0) (DASYN180), EC 2.7.7.41
   CTP + H+ + 1,2-dioctadecanoyl-sn-glycerol 3-phosphate → CDP-1,2-dioctadecanoylglycerol + Diphosphate  (cytosol)
   Genes: WP_009302770.1 or WP_062253867.1

49. Phosphatidylglycerol synthase (n-C18:0) (PGSA180), EC 2.7.8.5
   CDP-1,2-dioctadecanoylglycerol + Glycerol 3-phosphate → CMP + H+ + Phosphatidylglycerophosphate (dioctadecanoyl, n-C18:0)  (cytosol)
   Genes: WP_008683952.1

50. Phosphatidylglycerol phosphate phosphatase (n-C18:0) (PGPP180), EC 3.1.3.27
   H2O + Phosphatidylglycerophosphate (dioctadecanoyl, n-C18:0) → Phosphatidylglycerol (dioctadecanoyl, n-C18:0) + Phosphate  (cytosol)
   Genes: WP_062251216.1

51. Phosphatidylserine syntase (n-C18:0) (PSSA180), EC 2.7.8.8
   CDP-1,2-dioctadecanoylglycerol + L-Serine → CMP + H+ + Phosphatidylserine (dioctadecanoyl, n-C18:0)  (cytosol)
   Genes: WP_083521903.1

52. Phosphatidylserine decarboxylase (n-C18:0) (PSD180), EC 4.1.1.65
   H+ + Phosphatidylserine (dioctadecanoyl, n-C18:0) → CO2 + Phosphatidylethanolamine (dioctadecanoyl, n-C18:0)  (cytosol)
   Genes: WP_062251220.1

53. Acylphosphatase (C18:0) (APH180)
   H2O + Octadecanoyl-phosphate (n-C18:0) → 2 H+ + Octadecanoate (n-C18:0) + Phosphate  (cytosol)

54. 2-acyl-glycerophospho-ethanolamine acyltransferase (n-C18:0) (2AGPEAT180), EC 2.3.1.40
   2-Acyl-sn-glycero-3-phosphoethanolamine (n-C18:0) + ATP + Octadecanoate (n-C18:0) → AMP + Phosphatidylethanolamine (dioctadecanoyl, n-C18:0) + Diphosphate  (cytosol)
   Genes: WP_062251610.1

55. Acyl-(acyl carrier protein):phosphate acyltransferase (C18:1) (ACPPAT181)
   H+ + Cis-octadec-11-enoyl-[acyl-carrier protein] (n-C18:1) + Phosphate → Acyl carrier protein + Octadecanoyl-phosphate (n-C18:1)  (cytosol)
   Genes: WP_062251712.1

56. Acyl-phosphate:glycerol-3-phosphate acyltransferase (C18:1) (APG3PAT181)
   Glycerol 3-phosphate + Octadecanoyl-phosphate (n-C18:1) → 1-octadec-11-enoyl-sn-glycerol 3-phosphate + H+ + Phosphate  (cytosol)
   Genes: WP_062253914.1

57. 1-octadec-7-enoyl-sn-glycerol 3-phosphate O-acyltransferase (n-C18:1) (AGPAT181), EC 2.3.1.51
   1-octadec-11-enoyl-sn-glycerol 3-phosphate + Cis-octadec-11-enoyl-[acyl-carrier protein] (n-C18:1) → Acyl carrier protein + 1,2-dioctadec-11-enoyl-sn-glycerol 3-phosphate  (cytosol)
   Genes: WP_062252097.1

58. CDP-diacylglycerol synthetase (n-C18:1) (DASYN181), EC 2.7.7.41
   CTP + H+ + 1,2-dioctadec-11-enoyl-sn-glycerol 3-phosphate → CDP-1,2-dioctadec-11-enoylglycerol + Diphosphate  (cytosol)
   Genes: WP_009302770.1 or WP_062253867.1

59. Phosphatidylglycerol synthase (n-C18:1) (PGSA181), EC 2.7.8.5
   CDP-1,2-dioctadec-11-enoylglycerol + Glycerol 3-phosphate → CMP + H+ + Phosphatidylglycerophosphate (dioctadec-11-enoyl, n-C18:1)  (cytosol)
   Genes: WP_008683952.1

60. Phosphatidylglycerol phosphate phosphatase (n-C18:1) (PGPP181), EC 3.1.3.27
   H2O + Phosphatidylglycerophosphate (dioctadec-11-enoyl, n-C18:1) → Phosphatidylglycerol (dioctadec-11-enoyl, n-C18:1) + Phosphate  (cytosol)
   Genes: WP_062251216.1

61. Phosphatidylserine syntase (n-C18:1) (PSSA181), EC 2.7.8.8
   CDP-1,2-dioctadec-11-enoylglycerol + L-Serine → CMP + H+ + Phosphatidylserine (dioctadec-11-enoyl, n-C18:1)  (cytosol)
   Genes: WP_083521903.1

62. Phosphatidylserine decarboxylase (n-C18:1) (PSD181), EC 4.1.1.65
   H+ + Phosphatidylserine (dioctadec-11-enoyl, n-C18:1) → CO2 + Phosphatidylethanolamine (dioctadec-11-enoyl, n-C18:1)  (cytosol)
   Genes: WP_062251220.1

63. Acylphosphatase (C18:1) (APH181)
   H2O + Octadecanoyl-phosphate (n-C18:1) → 2 H+ + Octadecenoate (n-C18:1) + Phosphate  (cytosol)

64. Aldose reductase (acetol) (ALR4x)
   Acetol + H+ + NADH → (R)-Propane-1,2-diol + NAD+  (cytosol)
   Genes: WP_062253984.1

65. Diacylglycerol kinase (n-C12:0) (DAGK120)
   1,2-Diacyl-sn-glycerol (didodecanoyl, n-C12:0) + ATP → ADP + H+ + 1,2-didodecanoyl-sn-glycerol 3-phosphate  (cytosol)
   Genes: WP_062253732.1

66. Diacylglycerol kinase (n-C14:0) (DAGK140)
   1,2-Diacyl-sn-glycerol (ditetradecanoyl, n-C14:0) + ATP → ADP + H+ + 1,2-ditetradecanoyl-sn-glycerol 3-phosphate  (cytosol)
   Genes: WP_062253732.1

67. Diacylglycerol kinase (n-C14:1) (DAGK141)
   1,2-Diacyl-sn-glycerol (ditetradec-7-enoyl, n-C14:1) + ATP → ADP + H+ + 1,2-ditetradec-7-enoyl-sn-glycerol 3-phosphate  (cytosol)
   Genes: WP_062253732.1

68. Diacylglycerol kinase (n-C16:0) (DAGK160), EC 2.7.1.107
   1,2-Diacyl-sn-glycerol (dihexadecanoyl, n-C16:0) + ATP → ADP + H+ + 1,2-dihexadecanoyl-sn-glycerol 3-phosphate  (cytosol)
   Genes: WP_062253732.1

69. Diacylglycerol kinase (n-C16:1) (DAGK161)
   1,2-Diacyl-sn-glycerol (dihexadec-9-enoyl, n-C16:1) + ATP → ADP + H+ + 1,2-dihexadec-9-enoyl-sn-glycerol 3-phosphate  (cytosol)
   Genes: WP_062253732.1

70. Diacylglycerol kinase (n-C18:0) (DAGK180)
   1,2-Diacyl-sn-glycerol (dioctadecanoyl, n-C18:0) + ATP → ADP + H+ + 1,2-dioctadecanoyl-sn-glycerol 3-phosphate  (cytosol)
   Genes: WP_062253732.1

71. Diacylglycerol kinase (n-C18:1) (DAGK181)
   1,2-Diacyl-sn-glycerol (dioctadec-11-enoyl, n-C18:1) + ATP → ADP + H+ + 1,2-dioctadec-11-enoyl-sn-glycerol 3-phosphate  (cytosol)
   Genes: WP_062253732.1

72. Lysophospholipase L2 (2-acylglycerophosphoethanolamine, n-C12:0) (LPLIPAL2E120)
   2-Acyl-sn-glycero-3-phosphoethanolamine (n-C12:0) + H2O → Dodecanoate (n-C12:0) + Sn-Glycero-3-phosphoethanolamine + H+  (cytosol)

73. 2-acyl-glycerophospho-ethanolamine acyltransferase (n-C12:0) (2AGPEAT120)
   2-Acyl-sn-glycero-3-phosphoethanolamine (n-C12:0) + ATP + Dodecanoate (n-C12:0) → AMP + Phosphatidylethanolamine (didodecanoyl, n-C12:0) + Diphosphate  (cytosol)
   Genes: WP_062251610.1

74. Glycerophosphodiester phosphodiesterase (Glycerophosphoethanolamine) (GPDDA2), EC 3.1.4.46
   Sn-Glycero-3-phosphoethanolamine + H2O → Ethanolamine + Glycerol 3-phosphate + H+  (cytosol)

75. Glycerol-3-phosphate dehydrogenase (NAD) (G3PD1), EC 1.1.1.94
   Glycerol 3-phosphate + NAD+ ⇌ Dihydroxyacetone phosphate + H+ + NADH  (cytosol)
   Genes: WP_062253431.1

76. Lysophospholipase L2 (2-acylglycerophosphoethanolamine, n-C14:0) (LPLIPAL2E140)
   2-Acyl-sn-glycero-3-phosphoethanolamine (n-C14:0) + H2O → Sn-Glycero-3-phosphoethanolamine + H+ + Tetradecanoate (n-C14:0)  (cytosol)

77. 2-acyl-glycerophospho-ethanolamine acyltransferase (n-C14:0) (2AGPEAT140)
   2-Acyl-sn-glycero-3-phosphoethanolamine (n-C14:0) + ATP + Tetradecanoate (n-C14:0) → AMP + Phosphatidylethanolamine (ditetradecanoyl, n-C14:0) + Diphosphate  (cytosol)
   Genes: WP_062251610.1

78. Lysophospholipase L2 (2-acylglycerophosphoethanolamine, n-C14:1) (LPLIPAL2E141)
   2-Acyl-sn-glycero-3-phosphoethanolamine (n-C14:1) + H2O → Sn-Glycero-3-phosphoethanolamine + H+ + Tetradecenoate (n-C14:1)  (cytosol)

79. Phosphatidylglycerol phosphate phosphatase (periplasm, n-C14:0) (PGPP120pp), EC 3.1.3.27
   H2O + Phosphatidylglycerophosphate (didodecanoyl, n-C12:0) → Phosphatidylglycerol (didodecanoyl, n-C12:0) + Phosphate  (periplasm)
   Genes: WP_062251216.1

80. Cardiolipin synthase (periplasmic, n-C12:0) (CLPNS120pp)
   2 Phosphatidylglycerol (didodecanoyl, n-C12:0) ⇌ Cardiolipin (tetradodecanoyl, n-C12:0) + Glycerol  (periplasm)
   Genes: WP_083522190.1

81. Cardiolipin hydrolase (periplasm, n-C12:0) (CLPNH120pp)
   Cardiolipin (tetradodecanoyl, n-C12:0) + H2O → H+ + 1,2-didodecanoyl-sn-glycerol 3-phosphate + Phosphatidylglycerol (didodecanoyl, n-C12:0)  (periplasm)

82. Phosphatidate phosphatase (periplasmic, n-C12:0) (PAPA120pp)
   H2O + 1,2-didodecanoyl-sn-glycerol 3-phosphate → 1,2-Diacyl-sn-glycerol (didodecanoyl, n-C12:0) + Phosphate  (periplasm)

83. Cardiolipin synthase (periplasmic, n-C14:0) (CLPNS140pp)
   2 Phosphatidylglycerol (ditetradecanoyl, n-C14:0) ⇌ Cardiolipin (tetratetradecanoyl, n-C14:0) + Glycerol  (periplasm)
   Genes: WP_083522190.1

84. Cardiolipin hydrolase (periplasm, n-C14:0) (CLPNH140pp)
   Cardiolipin (tetratetradecanoyl, n-C14:0) + H2O → H+ + 1,2-ditetradecanoyl-sn-glycerol 3-phosphate + Phosphatidylglycerol (ditetradecanoyl, n-C14:0)  (periplasm)

85. Phosphatidate phosphatase (periplasmic, n-C14:0) (PAPA140pp)
   H2O + 1,2-ditetradecanoyl-sn-glycerol 3-phosphate → 1,2-Diacyl-sn-glycerol (ditetradecanoyl, n-C14:0) + Phosphate  (periplasm)

86. Cardiolipin synthase (periplasmic, n-C14:1) (CLPNS141pp)
   2 Phosphatidylglycerol (ditetradec-7-enoyl, n-C14:1) ⇌ Cardiolipin (tetratetradec-7-enoyl, n-C14:1) + Glycerol  (periplasm)
   Genes: WP_083522190.1

87. Cardiolipin hydrolase (periplasm, n-C14:1) (CLPNH141pp)
   Cardiolipin (tetratetradec-7-enoyl, n-C14:1) + H2O → H+ + 1,2-ditetradec-7-enoyl-sn-glycerol 3-phosphate + Phosphatidylglycerol (ditetradec-7-enoyl, n-C14:1)  (periplasm)

88. Phosphatidate phosphatase (periplasmic, n-C14:1) (PAPA141pp)
   H2O + 1,2-ditetradec-7-enoyl-sn-glycerol 3-phosphate → 1,2-Diacyl-sn-glycerol (ditetradec-7-enoyl, n-C14:1) + Phosphate  (periplasm)

89. Cardiolipin synthase (periplasmic, n-C16:0) (CLPNS160pp)
   2 Phosphatidylglycerol (dihexadecanoyl, n-C16:0) ⇌ Cardiolipin (tetrahexadecanoyl, n-C16:0) + Glycerol  (periplasm)
   Genes: WP_083522190.1

90. Cardiolipin hydrolase (periplasm, n-C16:0) (CLPNH160pp)
   Cardiolipin (tetrahexadecanoyl, n-C16:0) + H2O → H+ + 1,2-dihexadecanoyl-sn-glycerol 3-phosphate + Phosphatidylglycerol (dihexadecanoyl, n-C16:0)  (periplasm)

91. Phosphatidate phosphatase (periplasmic, n-C16:0) (PAPA160pp), EC 3.1.3.4
   H2O + 1,2-dihexadecanoyl-sn-glycerol 3-phosphate → 1,2-Diacyl-sn-glycerol (dihexadecanoyl, n-C16:0) + Phosphate  (periplasm)

92. Cardiolipin synthase (periplasmic, n-C16:1) (CLPNS161pp)
   2 Phosphatidylglycerol (dihexadec-9-enoyl, n-C16:1) ⇌ Cardiolipin (tetrahexadec-9-enoyl, n-C16:1) + Glycerol  (periplasm)
   Genes: WP_083522190.1

93. Cardiolipin hydrolase (periplasm, n-C16:1) (CLPNH161pp)
   Cardiolipin (tetrahexadec-9-enoyl, n-C16:1) + H2O → H+ + 1,2-dihexadec-9-enoyl-sn-glycerol 3-phosphate + Phosphatidylglycerol (dihexadec-9-enoyl, n-C16:1)  (periplasm)

94. Phosphatidate phosphatase (periplasmic, n-C16:1) (PAPA161pp)
   H2O + 1,2-dihexadec-9-enoyl-sn-glycerol 3-phosphate → 1,2-Diacyl-sn-glycerol (dihexadec-9-enoyl, n-C16:1) + Phosphate  (periplasm)

95. Cardiolipin synthase (periplasmic, n-C18:0) (CLPNS180pp)
   2 Phosphatidylglycerol (dioctadecanoyl, n-C18:0) ⇌ Cardiolipin (tetraoctadecanoyl, n-C18:0) + Glycerol  (periplasm)
   Genes: WP_083522190.1

96. Cardiolipin hydrolase (periplasm, n-C18:0) (CLPNH180pp)
   Cardiolipin (tetraoctadecanoyl, n-C18:0) + H2O → H+ + 1,2-dioctadecanoyl-sn-glycerol 3-phosphate + Phosphatidylglycerol (dioctadecanoyl, n-C18:0)  (periplasm)

97. Phosphatidate phosphatase (periplasmic, n-C18:0) (PAPA180pp)
   H2O + 1,2-dioctadecanoyl-sn-glycerol 3-phosphate → 1,2-Diacyl-sn-glycerol (dioctadecanoyl, n-C18:0) + Phosphate  (periplasm)

98. Cardiolipin synthase (periplasmic, n-C18:1) (CLPNS181pp)
   2 Phosphatidylglycerol (dioctadec-11-enoyl, n-C18:1) ⇌ Cardiolipin (tetraoctadec-11-enoyl, n-C18:1) + Glycerol  (periplasm)
   Genes: WP_083522190.1

99. Cardiolipin hydrolase (periplasm, n-C18:1) (CLPNH181pp)
   Cardiolipin (tetraoctadec-11-enoyl, n-C18:1) + H2O → H+ + 1,2-dioctadec-11-enoyl-sn-glycerol 3-phosphate + Phosphatidylglycerol (dioctadec-11-enoyl, n-C18:1)  (periplasm)

100. Phosphatidate phosphatase (periplasmic, n-C18:1) (PAPA181pp)
   H2O + 1,2-dioctadec-11-enoyl-sn-glycerol 3-phosphate → 1,2-Diacyl-sn-glycerol (dioctadec-11-enoyl, n-C18:1) + Phosphate  (periplasm)

101. Phosphatidylglycerol phosphate phosphatase (periplasm, n-C14:0) (PGPP140pp)
   H2O + Phosphatidylglycerophosphate (ditetradecanoyl, n-C14:0) → Phosphatidylglycerol (ditetradecanoyl, n-C14:0) + Phosphate  (periplasm)
   Genes: WP_062251216.1

102. Phosphatidylglycerol phosphate phosphatase (periplasm, n-C14:1) (PGPP141pp)
   H2O + Phosphatidylglycerophosphate (ditetradec-7-enoyl, n-C14:1) → Phosphatidylglycerol (ditetradec-7-enoyl, n-C14:1) + Phosphate  (periplasm)
   Genes: WP_062251216.1

103. Phosphatidylglycerol phosphate phosphatase (periplasm, n-C16:0) (PGPP160pp), EC 3.1.3.27
   H2O + Phosphatidylglycerophosphate (dihexadecanoyl, n-C16:0) → Phosphatidylglycerol (dihexadecanoyl, n-C16:0) + Phosphate  (periplasm)
   Genes: WP_062251216.1

104. Phosphatidylglycerol phosphate phosphatase (periplasm, n-C16:1) (PGPP161pp), EC 3.1.3.27
   H2O + Phosphatidylglycerophosphate (dihexadec-9-enoyl, n-C16:1) → Phosphatidylglycerol (dihexadec-9-enoyl, n-C16:1) + Phosphate  (periplasm)
   Genes: WP_062251216.1

105. Phosphatidylglycerol phosphate phosphatase (periplasm, n-C18:0) (PGPP180pp), EC 3.1.3.27
   H2O + Phosphatidylglycerophosphate (dioctadecanoyl, n-C18:0) → Phosphatidylglycerol (dioctadecanoyl, n-C18:0) + Phosphate  (periplasm)
   Genes: WP_062251216.1

106. Phosphatidylglycerol phosphate phosphatase (periplasm, n-C18:1) (PGPP181pp), EC 3.1.3.27
   H2O + Phosphatidylglycerophosphate (dioctadec-11-enoyl, n-C18:1) → Phosphatidylglycerol (dioctadec-11-enoyl, n-C18:1) + Phosphate  (periplasm)
   Genes: WP_062251216.1

107. Phospholipase A1 (phosphatidylethanolamine, n-C12:0) (periplasm) (PLIPA1E120pp)
   H2O + Phosphatidylethanolamine (didodecanoyl, n-C12:0) → 2-Acyl-sn-glycero-3-phosphoethanolamine (n-C12:0) + Dodecanoate (n-C12:0) + H+  (periplasm)

108. Phospholipase A1 (phosphatidylethanolamine, n-C14:0) (periplasm) (PLIPA1E140pp)
   H2O + Phosphatidylethanolamine (ditetradecanoyl, n-C14:0) → 2-Acyl-sn-glycero-3-phosphoethanolamine (n-C14:0) + H+ + Tetradecanoate (n-C14:0)  (periplasm)

109. Phospholipase A1 (phosphatidylethanolamine, n-C14:1) (periplasm) (PLIPA1E141pp)
   H2O + Phosphatidylethanolamine (ditetradec-7-enoyl, n-C14:1) → 2-Acyl-sn-glycero-3-phosphoethanolamine (n-C14:1) + H+ + Tetradecenoate (n-C14:1)  (periplasm)

110. Phospholipase A2 (phosphatidylethanolamine, n-C16:0) (periplasm) (PLIPA2E160pp)
   H2O + Phosphatidylethanolamine (dihexadecanoyl, n-C16:0) → 1-Acyl-sn-glycero-3-phosphoethanolamine (n-C16:0) + H+ + Hexadecanoate (n-C16:0)  (periplasm)

111. Lysophospholipase L1 (2-acylglycerophosphoethanolamine, n-C16:0) (periplasm) (LPLIPAL1E160pp)
   1-Acyl-sn-glycero-3-phosphoethanolamine (n-C16:0) + H2O → Sn-Glycero-3-phosphoethanolamine + H+ + Hexadecanoate (n-C16:0)  (periplasm)

112. Phospholipase A2 (phosphatidylethanolamine, n-C16:1) (periplasm) (PLIPA2E161pp)
   H2O + Phosphatidylethanolamine (dihexadec-9enoyl, n-C16:1) → 1-Acyl-sn-glycero-3-phosphoethanolamine (n-C16:1) + H+ + Hexadecenoate (n-C16:1)  (periplasm)

113. Lysophospholipase L1 (2-acylglycerophosphoethanolamine, n-C16:1) (periplasm) (LPLIPAL1E161pp)
   1-Acyl-sn-glycero-3-phosphoethanolamine (n-C16:1) + H2O → Sn-Glycero-3-phosphoethanolamine + H+ + Hexadecenoate (n-C16:1)  (periplasm)

114. Phospholipase A2 (phosphatidylethanolamine, n-C18:0) (periplasm) (PLIPA2E180pp)
   H2O + Phosphatidylethanolamine (dioctadecanoyl, n-C18:0) → 1-Acyl-sn-glycero-3-phosphoethanolamine (n-C18:0) + H+ + Octadecanoate (n-C18:0)  (periplasm)

115. Lysophospholipase L1 (2-acylglycerophosphoethanolamine, n-C18:0) (periplasm) (LPLIPAL1E180pp)
   1-Acyl-sn-glycero-3-phosphoethanolamine (n-C18:0) + H2O → Sn-Glycero-3-phosphoethanolamine + H+ + Octadecanoate (n-C18:0)  (periplasm)

116. Phospholipase A2 (phosphatidylethanolamine, n-C18:1) (periplasm) (PLIPA2E181pp)
   H2O + Phosphatidylethanolamine (dioctadec-11-enoyl, n-C18:1) → 1-Acyl-sn-glycero-3-phosphoethanolamine (n-C18:1) + H+ + Octadecenoate (n-C18:1)  (periplasm)

117. Lysophospholipase L1 (2-acylglycerophosphoethanolamine, n-C18:1) (periplasm) (LPLIPAL1E181pp)
   1-Acyl-sn-glycero-3-phosphoethanolamine (n-C18:1) + H2O → Sn-Glycero-3-phosphoethanolamine + H+ + Octadecenoate (n-C18:1)  (periplasm)